Pathway: Novobiocin biosynthesis - Clavibacter capsici
KEGG pathway ccap00401
Organism: Clavibacter capsici (Prokaryotes > Bacteria > Actinomycetota > Clavibacter)
Genes are placed on KEGG's reference pathway by orthology. The organism may not use every step.
Class: Metabolism > Biosynthesis of other secondary metabolites

Reactions
  L-Tyrosine <=> 3-(4-Hydroxyphenyl)pyruvate. L-Tyrosine + 2-Oxoglutarate <=> 3-(4-Hydroxyphenyl)pyruvate + L-Glutamate (R00734, EC 2.6.1.1, 2.6.1.9). Catalysed by aspartate aminotransferase: AES38_13530; histidinol-phosphate aminotransferase: AES38_07190, AES38_14365.
  Prephenate => 3-(4-Hydroxyphenyl)pyruvate. Prephenate + NAD+ <=> 3-(4-Hydroxyphenyl)pyruvate + CO2 + NADH + H+ (R01728, EC 1.3.1.12). Catalysed by prephenate dehydrogenase: AES38_09605.
